Sphingolipid metabolism

Organism: Capsella rubella
Source: Plant Reactome R-CRU-1119325; GO: sphingolipid metabolic process (GO:0006665)

Inferred computationally, by protein orthology, from the curated rice pathway; names of forms and residue numbers follow that pathway's proteins.

Parent pathway: Fatty acid and lipid metabolism

Steps, following the curated links (steps without a link are placed after those that make their inputs):

1. Formation of dihydroceramide
SPA [endoplasmic reticulum membrane] + LCFA-CoA [cytosol] → DHCE [endoplasmic reticulum membrane] + CoA-SH [cytosol]
Catalyst: Homologues of SAT [endoplasmic reticulum membrane], sphingosine N-acyltransferase activity (EC 2.3.1.24)
Where:
  SPA = sphinganine
  LCFA-CoA = long-chain fatty acyl-CoA
  DHCE = dihydroceramide
  CoA-SH = coenzyme A(4-)
  Homologues of SAT = any of Carubv10010947m, Carubv10012109m, Carubv10017681m
Followed by: step 3, step 2

2. Formation of phytoceramide
O2 [cytosol] + DHCE [endoplasmic reticulum membrane] + NADPH [cytosol] → phytoceramide [endoplasmic reticulum membrane] + H2O + NADP+ [cytosol]
Catalyst: Homologues of FAH [endoplasmic reticulum membrane], fatty acid 2-hydroxylase activity
Where:
  Homologues of FAH = any of Carubv10010052m, Carubv10020825m

3. Formation of CERA
DHCE [endoplasmic reticulum membrane] + O2 [cytosol] + NADPH [cytosol] → CERA [endoplasmic reticulum membrane] + H2O + NADP+ [cytosol]
Catalyst: Carubv10003072m [endoplasmic reticulum membrane], sphingolipid delta-4 desaturase activity (EC 1.14.19.17)
Where:
  CERA = N-acylsphingoid

4. Formation of phosphoethanolamine
SPAP → HXAL + PETA
Takes place in: cytosol
Catalyst: Carubv10012601m [endoplasmic reticulum membrane], sphinganine-1-phosphate aldolase activity (EC 4.1.2.27)
Where:
  SPAP = sphinganine 1-phosphate(1-)
  HXAL = hexadecanal
  PETA = O-phosphoethanolamine

5. Formation of 3-ketosphinganine
L-Ser [cytosol] + PALM-CoA [cytosol] → 3-ketosphinganine [endoplasmic reticulum membrane] + CO2 [cytosol] + CoA-SH [cytosol]
Catalyst: SPT [endoplasmic reticulum membrane], serine C-palmitoyltransferase activity (EC 2.3.1.50)
Where:
  L-Ser = L-serine zwitterion
  PALM-CoA = palmitoyl-CoA(4-)
  3-ketosphinganine = 3-dehydrosphinganine
  SPT = any of Homologues of SPT, Carubv10004706m
  Homologues of SPT = any of Carubv10000825m, Carubv10017101m

Participating genes (10): Carubv10000825m, Carubv10003072m, Carubv10004706m, Carubv10010052m, Carubv10010947m, Carubv10012109m, Carubv10012601m, Carubv10017101m, Carubv10017681m, Carubv10020825m